MapMan bin: Phytohormone action > jasmonic acid > biosynthesis > oxophytodienoate reductase (OPR3)
Species: Triticum dicoccoides
Database: MapMan bin assignment (PLAZA 5.0)
Identifier: 11.7.1.6
Parent bin: Phytohormone action > jasmonic acid > biosynthesis

Genes assigned to this bin (3):
- LOC119329557 (12-oxophytodienoate reductase 7-like)
- LOC119306582 (12-oxophytodienoate reductase 7-like)
- LOC119337565 (12-oxophytodienoate reductase 7)
